Valine, leucine and isoleucine degradation in Kingella bonacorsii
Subsystem of 2796361.3 (emmamglass/ProbioticsAndWomensHealth), a genome-scale metabolic model of Kingella bonacorsii. It holds 13 reactions and 5 genes.
The model file names no subsystems; reactions are grouped by the subsystem or pathway that their identifiers have in BiGG, VMH, KEGG or MetaCyc, so a group may be only a fragment of its pathway.
Gene identifiers with a prefix, such as koa:H3L93_01705, appear to be sequence matches in KEGG and can belong to other species.

1. Valine Transaminase, EC 2.6.1.42, 2.6.1.6
   L-Valine + 2-Oxoglutarate <-> 3-Methyl-2-oxobutanoate + L-Glutamate  (cytosol)
   Genes: koa:H3L93_01705

2. Isoleucine Transaminase, EC 2.6.1.42
   L-Isoleucine + 2-Oxoglutarate <-> 3MOP + L-Glutamate  (cytosol)
   Genes: koa:H3L93_01705

3. BRANCHED-CHAINAMINOTRANSFERLEU-RXN, EC 2.6.1.42, 2.6.1.6, 2.6.1.67
   L-Leucine + 2-Oxoglutarate <-> 4MOP + L-Glutamate  (cytosol)
   Genes: koa:H3L93_01705

4. 3-methyl-2-oxobutanoate dehydrogenase, 4-Methyl-2-oxopentanoate transforming, EC 1.2.4.4
   TPP + H+ + 4MOP <-> 3-Methyl-1-hydroxybutyl-TPP + CO2  (cytosol)
   Genes: sta:STHERM_c19760

5. 3-methyl-2-oxobutanoate dehydrogenase, 3-Methyl-2-oxopentanoate transforming, EC 1.2.4.4
   TPP + H+ + 3MOP <-> 2-Methyl-1-hydroxybutyl-TPP + CO2  (cytosol)
   Genes: sta:STHERM_c19760

6. 3-methyl-2-oxobutanoate dehydrogenase, EC 1.2.4.4
   TPP + H+ + 3-Methyl-2-oxobutanoate <-> CO2 + 2-Methyl-1-hydroxypropyl-TPP  (cytosol)
   Genes: sta:STHERM_c19760

7. 3-methyl-2-oxobutanoate dehydrogenase, 2-Methyl-1-hydroxypropyl-ThPP transforming, EC 1.2.4.4
   2-Methyl-1-hydroxypropyl-TPP + Lipoamide <-> TPP + S-(2-Methylpropionyl)-dihydrolipoamide  (cytosol)
   Genes: sta:STHERM_c19760

8. Isovaleryl-Coa Dehydrogenase, EC 1.3.8.4, 1.3.99.10, 1.3.99.3
   Isovaleryl-CoA + FAD <-> Dimethylacryloyl-CoA + FADH2  (cytosol)
   Genes: span:AWL63_04235

9. Enoyl-Coa Hydratase, 3-Hydroxyisovaleryl-Coa Forming, EC 4.2.1.17
   H2O + Dimethylacryloyl-CoA <-> 3-Hydroxyisovaleryl-CoA  (cytosol)
   Genes: dex:HWD60_13890

10. (S)-3-Hydroxyisobutyryl-CoA hydro-lyase, EC 4.2.1.17
   Methacrylyl-CoA + H2O <-> (S)-3-Hydroxyisobutyryl-CoA  (cytosol)
   Genes: dex:HWD60_13890

11. Unsaturated Acyl-Coa Hydratase, EC 4.2.1.17
   2-methyl-3-hydroxy-butyryl-CoA <-> Tiglyl-CoA + H2O  (cytosol)
   Genes: dex:HWD60_13890

12. (S)-Methylmalonate semialdehyde:NAD+ oxidoreductase, EC 1.2.1.3
   3-Oxo-2-methylpropanoate + H2O + NAD <-> Methylmalonate + NADH + 2 H+  (cytosol)
   Genes: koa:H3L93_12910

13. (S)-3-Hydroxy-3-Methylglutaryl-Coa Hydro-Lyase (Trans-3-Methylglutaconyl-Coa-Forming), EC 4.2.1.18
   HMG-CoA <-> 3-Methylglutaconyl-CoA + H2O  (cytosol)

Genes: koa:H3L93_01705, span:AWL63_04235, dex:HWD60_13890, koa:H3L93_12910, sta:STHERM_c19760